Sphingolipid metabolism in Clostridium pacaense
Subsystem of 1917870.4 (emmamglass/ProbioticsAndWomensHealth), a genome-scale metabolic model of Clostridium pacaense. It holds 4 reactions and 7 genes.
The model file names no subsystems; reactions are grouped by the subsystem or pathway that their identifiers have in BiGG, VMH, KEGG or MetaCyc, so a group may be only a fragment of its pathway.
The model names genes by KEGG entries, such as pvo:PVOR_03948. These are probably homologs, not this organism's own genes.

1. Sulfatide sulfohydrolase, EC 3.1.6.1, 3.1.6.8
   Sulfatide + H2O <=> Sulfate + Cerebroside + H+  (cytosol)
   Genes: pvo:PVOR_03948 or vir:X953_15095 or btho:Btheta7330_01094 or brx:BH708_16095

2. Digalactosylceramide galactohydrolase, EC 3.2.1.22
   Digalactosylceramide + H2O <=> beta D-Galactose + Cerebroside  (cytosol)
   Genes: acac:EYQ97_10470

3. R06099, EC 3.2.1.23
   LacCer + H2O <=> Glucocerebroside + alpha-D-Galactose  (cytosol)
   Genes: anr:Ana3638_10325

4. N-Acylsphingosine amidohydrolase, EC 3.5.1.23
   Ceramide + H2O <=> Sphingoid + Fatty acid  (cytosol)
   Genes: tsa:AciPR4_2303